Organism: Pyricularia grisea. Proteins placed by automatic annotation (unreviewed entries).

Member: glycine hydroxymethyltransferase (EC 2.1.2.1). Genes: PgNI_08348 (A0A6P8AWW3), PgNI_02913 (A0A6P8BD09)
  (6R)-5,10-methylene-5,6,7,8-tetrahydrofolate + glycine + H2O = (6S)-5,6,7,8-tetrahydrofolate + L-serine [RHEA:15481]
Member: formate--tetrahydrofolate ligase (EC 6.3.4.3). Genes: PgNI_08232 (A0A6P8AUX5)
  (6S)-5,6,7,8-tetrahydrofolate + formate + ATP = (6R)-10-formyltetrahydrofolate + ADP + phosphate [RHEA:20221]
Other members. Genes: PgNI_03764 (A0A6P8B8C5), PgNI_03394 (A0A6P8BAD5)

Pathway: tetrahydrofolate interconversion (one-carbon metabolism) in Pyricularia grisea.
